IMP biosynthesis via salvage pathway in Gemmatimonas phototrophica

Class: Purine metabolism. Proteins placed by automatic annotation (unreviewed entries).

Sub-pathway: IMP from hypoxanthine
Step 1 of 1: hypoxanthine phosphoribosyltransferase (EC 2.4.2.8). Genes: GEMMAAP_07595 (A0A143BNN3)
  IMP + diphosphate = hypoxanthine + 5-phospho-alpha-D-ribose 1-diphosphate [RHEA:17973]
  GMP + diphosphate = guanine + 5-phospho-alpha-D-ribose 1-diphosphate [RHEA:25424]
